Pyridoxine 5'-phosphate biosynthesis in Nocardia ignorata

Class: Cofactor biosynthesis. Proteins placed by automatic annotation (unreviewed entries).

Sub-pathway: pyridoxine 5'-phosphate from D-erythrose 4-phosphate
Step 3 of 5: phosphoserine transaminase (EC 2.6.1.52). Genes: serC (DFR75_102319, A0A4R6PM80)
  O-phospho-L-serine + 2-oxoglutarate = 3-phosphooxypyruvate + L-glutamate [RHEA:14329]
  4-(phosphooxy)-L-threonine + 2-oxoglutarate = (R)-3-hydroxy-2-oxo-4-phosphooxybutanoate + L-glutamate [RHEA:16573]
